# Bacterial chemotaxis - Celeribacter marinus
KEGG pathway cmar02030
Organism: Celeribacter marinus (Prokaryotes > Bacteria > Alphaproteobacteria > Celeribacter)
Derived from the reference map by orthology, which does not show that the pathway is active here.
Class: Cellular Processes > Cell motility

Chemotaxis is the process by which cells sense chemical gradients in their environment and then move towards more favorable conditions. In chemotaxis, events at the receptors control autophosphorylation of the CheA histidine kinase, and the phosphohistidine is the substrate for the response regulator CheY, which catalyzes the transfer of the phosphoryl group to a conserved aspartate. The resulting CheY-P can interact with the switch mechanism in the motor. This interaction causes a change in behavior, such as in direction or speed of rotation of flagella.

## Interactions and regulation (reference wiring, genes placed by orthology)
* IMCC12053_660 [cheA] activates IMCC12053_659 [cheY]/IMCC12053_663 [cheY] and IMCC12053_667 [cheB]/IMCC12053_579 [cheBR] by phosphorylation.
* IMCC12053_667 [cheB]/IMCC12053_579 [cheBR] activates and inhibits IMCC12053_1372 [mcp] group (IMCC12053_1372 [mcp], IMCC12053_493 [mcp], IMCC12053_521 [mcp], IMCC12053_668 [mcp], IMCC12053_936 [mcp]) by demethylation.
* IMCC12053_1372 [mcp] group activates the complex of IMCC12053_661 [cheW] + IMCC12053_660 [cheA].
* IMCC12053_659 [cheY]/IMCC12053_663 [cheY] acts indirectly on the complex of IMCC12053_117 [fliN]/IMCC12053_1732 [fliN] + IMCC12053_116 [fliM]/IMCC12053_2165 [fliM] + IMCC12053_110 [fliG]/IMCC12053_686 [fliG].
* The complex of IMCC12053_117 [fliN]/IMCC12053_1732 [fliN] + IMCC12053_116 [fliM]/IMCC12053_2165 [fliM] + IMCC12053_110 [fliG]/IMCC12053_686 [fliG] acts indirectly on the complex of IMCC12053_139 [motA]/IMCC12053_1726 [motA] + IMCC12053_140 [motB]/IMCC12053_1748 [motB].
* IMCC12053_666 [cheD] activates IMCC12053_1372 [mcp] group.
* IMCC12053_662 [cheR]/IMCC12053_579 [cheBR] activates and inhibits IMCC12053_1372 [mcp] group by methylation.
* IMCC12053_117 [fliN]/IMCC12053_1732 [fliN] inhibits IMCC12053_659 [cheY]/IMCC12053_663 [cheY] by dephosphorylation.
* D-Ribose activates IMCC12053_1985 [rbsB]/IMCC12053_3086 [rbsB].
* Dipeptide activates IMCC12053_3075 [dppA].

## Genes
* IMCC12053_1372: methyl-accepting chemotaxis protein [K03406]
* IMCC12053_493: methyl-accepting chemotaxis protein [K03406]
* IMCC12053_521: methyl-accepting chemotaxis protein [K03406]
* IMCC12053_668: methyl-accepting chemotaxis protein [K03406]
* IMCC12053_936: methyl-accepting chemotaxis protein I (serine chemoreceptor protein) [K03406]
* IMCC12053_1985: ribose ABC transporter, periplasmic ribose-binding protein RbsB [K10439]
* IMCC12053_3086: putative fucose ABC transporter, substrate-binding component [K10439]
* IMCC12053_3075: dipeptide-binding ABC transporter, periplasmic substrate-binding component [K12368]
* IMCC12053_660: signal transduction histidine kinase CheA [K03407; EC 2.7.13.3]
* IMCC12053_661: positive regulator of CheA protein activity (CheW) [K03408]
* IMCC12053_659: chemotaxis regulator - transmits chemoreceptor signals to flagelllar motor component CheY [K03413]
* IMCC12053_663: chemotaxis regulator - transmits chemoreceptor signals to flagelllar motor component CheY [K03413]
* IMCC12053_667: chemotaxis response regulator protein-glutamate methylesterase CheB [K03412; EC 3.1.1.61, 3.5.1.44]
* IMCC12053_579: chemotaxis protein methyltransferase CheR [K13924; EC 2.1.1.80, 3.1.1.61]
* IMCC12053_666: chemotaxis protein CheD [K03411; EC 3.5.1.44]
* IMCC12053_662: chemotaxis protein methyltransferase CheR [K00575; EC 2.1.1.80]
* IMCC12053_110: flagellar motor switch protein FliG [K02410]
* IMCC12053_686: flagellar motor switch protein FliG [K02410]
* IMCC12053_116: flagellar motor switch protein FliM [K02416]
* IMCC12053_2165: flagellar motor switch protein [K02416]
* IMCC12053_117: flagellar motor switch protein FliN [K02417]
* IMCC12053_1732: flagellar motor switch protein FliN [K02417]
* IMCC12053_139: flagellar motor rotation protein MotA [K02556]
* IMCC12053_1726: flagellar motor rotation protein MotA [K02556]
* IMCC12053_140: flagellar motor rotation protein MotB [K02557]
* IMCC12053_1748: flagellar motor rotation protein MotB [K02557]
